PpGpp biosynthesis in Pseudohaemophilus paraphrohaemolyticus

Class: Purine metabolism. Proteins placed by automatic annotation (unreviewed entries).

Sub-pathway: ppGpp from GDP
Step 1 of 1: guanosine-3',5'-bis(diphosphate) 3'-diphosphatase (EC 3.1.7.2). Genes: DPV92_09175 (A0A369ZT88)
  guanosine 3',5'-bis(diphosphate) + H2O = GDP + diphosphate + H(+) [RHEA:14253]
